MapMan bin: RNA processing > pre-mRNA splicing > spliceosome-associated non-snRNP MOS4-associated complex (MAC) > associated components > component Bud31
Species: Citrus clementina
Database: MapMan bin assignment (PLAZA 5.0)
Identifier: 16.2.5.2.9
Parent bin: RNA processing > pre-mRNA splicing > spliceosome-associated non-snRNP MOS4-associated complex (MAC) > associated components

Genes assigned to this bin (3):
- LOC18043044 (protein BUD31 homolog 2)
- Ciclev10010633m.g
- LOC18034419 (protein BUD31 homolog 2)
